Organism: Cenchrus purpureus
Source: MapMan bin assignment (PLAZA 5.0)

Genes assigned to this bin (19):
GWHGAORA006668, GWHGAORA008219, GWHGAORA014860, GWHGAORA018785, GWHGAORA018808, GWHGAORA018810, GWHGAORA023042, GWHGAORA025886, GWHGAORA027529, GWHGAORA049104, GWHGAORA049117, GWHGAORA051832, GWHGAORA053772, GWHGAORA055934, GWHGAORA057940, GWHGAORA057965, GWHGAORA061342, GWHGAORA061634, GWHGAORA064647

MapMan bin: Chromatin organisation > post-translational histone modification > histone lysine methylation > JmjC group histone demethylase activities > histone demethylase (KDM3)
Identifier: 12.3.3.8.1
Parent bin: Chromatin organisation > post-translational histone modification > histone lysine methylation > JmjC group histone demethylase activities
